A KEGG organism pathway
Organism: Chryseobacterium camelliae (Prokaryotes > Bacteria > Bacteroidota > Chryseobacterium)
Genes are placed on KEGG's reference pathway by orthology. The organism may not use every step.

Reactions
3-Oxo-OPC8-CoA => OPC6-CoA. OPC6-CoA + Acetyl-CoA <=> CoA + 3-Oxo-OPC8-CoA (R07891, EC 2.3.1.16). Catalysed by acetyl-CoA acyltransferase: PFY12_01665.
3-Oxo-OPC6-CoA => OPC4-CoA. OPC4-CoA + Acetyl-CoA <=> CoA + 3-Oxo-OPC6-CoA (R07895, EC 2.3.1.16). Catalysed by acetyl-CoA acyltransferase: PFY12_01665.
3-Oxo-OPC4-CoA => (+)-7-Isojasmonic acid CoA. (+)-7-Isojasmonic acid CoA + Acetyl-CoA <=> CoA + 3-Oxo-OPC4-CoA (R07899, EC 2.3.1.16). Catalysed by acetyl-CoA acyltransferase: PFY12_01665.

The pathway described above: alpha-Linolenic acid metabolism - Chryseobacterium camelliae
KEGG pathway ccab00592
Class: Metabolism > Lipid metabolism
